Organism: Pseudarthrobacter psychrotolerans. Proteins placed by automatic annotation (unreviewed entries).

Sub-pathway: IMP from 5-formamido-1-(5-phospho-D-ribosyl)imidazole-4-carboxamide
Step 1 of 1: IMP cyclohydrolase (EC 3.5.4.10); phosphoribosylaminoimidazolecarboxamide formyltransferase (EC 2.1.2.3). Genes: purH (GU243_22135, A0A6P1NT37)
  IMP + H2O = 5-formamido-1-(5-phospho-D-ribosyl)imidazole-4-carboxamide [RHEA:18445]
  (6R)-10-formyltetrahydrofolate + 5-amino-1-(5-phospho-beta-D-ribosyl)imidazole-4-carboxamide = 5-formamido-1-(5-phospho-D-ribosyl)imidazole-4-carboxamide + (6S)-5,6,7,8-tetrahydrofolate [RHEA:22192]

Sub-pathway: N(1)-(5-phospho-D-ribosyl)glycinamide from 5-phospho-alpha-D-ribose 1-diphosphate
Step 1 of 2: amidophosphoribosyltransferase (EC 2.4.2.14). Genes: purF (GU243_14175, A0A6P1NPH1)
  5-phospho-beta-D-ribosylamine + L-glutamate + diphosphate = 5-phospho-alpha-D-ribose 1-diphosphate + L-glutamine + H2O [RHEA:14905]
Step 2 of 2: phosphoribosylamine--glycine ligase (EC 6.3.4.13). Genes: purD (GU243_12380, A0A6P1NT73)
  5-phospho-beta-D-ribosylamine + glycine + ATP = N(1)-(5-phospho-beta-D-ribosyl)glycinamide + ADP + phosphate + H(+) [RHEA:17453]

Sub-pathway: N(2)-formyl-N(1)-(5-phospho-D-ribosyl)glycinamide from N(1)-(5-phospho-D-ribosyl)glycinamide (10-formyl THF route)
Step 1 of 1: phosphoribosylglycinamide formyltransferase 1 (EC 2.1.2.2). Genes: purN (GU243_22125, A0A6P1NMM9)
  N(1)-(5-phospho-beta-D-ribosyl)glycinamide + (6R)-10-formyltetrahydrofolate = N(2)-formyl-N(1)-(5-phospho-beta-D-ribosyl)glycinamide + (6S)-5,6,7,8-tetrahydrofolate + H(+) [RHEA:15053]

Sub-pathway: 5-amino-1-(5-phospho-D-ribosyl)imidazole from N(2)-formyl-N(1)-(5-phospho-D-ribosyl)glycinamide
Step 1 of 2: phosphoribosylformylglycinamidine synthase (EC 6.3.5.3). Genes: purS (GU243_19080, A0A6P1NLE5), purL (GU243_19070, A0A6P1NQV1)
  N(2)-formyl-N(1)-(5-phospho-beta-D-ribosyl)glycinamide + L-glutamine + ATP + H2O = 2-formamido-N(1)-(5-O-phospho-beta-D-ribosyl)acetamidine + L-glutamate + ADP + phosphate + H(+) [RHEA:17129]
Step 1 of 2: phosphoribosylformylglycinamidine synthase (EC 6.3.5.3); glutaminase (EC 3.5.1.2). Genes: purQ (GU243_19075, A0A6P1NS65)
  N(2)-formyl-N(1)-(5-phospho-beta-D-ribosyl)glycinamide + L-glutamine + ATP + H2O = 2-formamido-N(1)-(5-O-phospho-beta-D-ribosyl)acetamidine + L-glutamate + ADP + phosphate + H(+) [RHEA:17129]
  L-glutamine + H2O = L-glutamate + NH4(+) [RHEA:15889]
Step 2 of 2: phosphoribosylformylglycinamidine cyclo-ligase (EC 6.3.3.1). Genes: purM (GU243_14180, A0A6P1NN29)
  2-formamido-N(1)-(5-O-phospho-beta-D-ribosyl)acetamidine + ATP = 5-amino-1-(5-phospho-beta-D-ribosyl)imidazole + ADP + phosphate + H(+) [RHEA:23032]

Sub-pathway: 5-amino-1-(5-phospho-D-ribosyl)imidazole-4-carboxylate from 5-amino-1-(5-phospho-D-ribosyl)imidazole (N5-CAIR route)
Step 1 of 2: 5-(carboxyamino)imidazole ribonucleotide synthase (EC 6.3.4.18). Genes: purK (GU243_22585, A0A6P1NQH6)
  5-amino-1-(5-phospho-beta-D-ribosyl)imidazole + hydrogencarbonate + ATP = 5-carboxyamino-1-(5-phospho-D-ribosyl)imidazole + ADP + phosphate + 2 H(+) [RHEA:19317]
Step 2 of 2: 5-(carboxyamino)imidazole ribonucleotide mutase (EC 5.4.99.18). Genes: purE (GU243_22580, A0A6P1NS82)
  5-carboxyamino-1-(5-phospho-D-ribosyl)imidazole + H(+) = 5-amino-1-(5-phospho-D-ribosyl)imidazole-4-carboxylate [RHEA:13193]

Sub-pathway: 5-amino-1-(5-phospho-D-ribosyl)imidazole-4-carboxamide from 5-amino-1-(5-phospho-D-ribosyl)imidazole-4-carboxylate
Step 1 of 2: phosphoribosylaminoimidazolesuccinocarboxamide synthase (EC 6.3.2.6). Genes: purC (GU243_12375, A0A6P1NUA4)
  5-amino-1-(5-phospho-D-ribosyl)imidazole-4-carboxylate + L-aspartate + ATP = (2S)-2-[5-amino-1-(5-phospho-beta-D-ribosyl)imidazole-4-carboxamido]succinate + ADP + phosphate + 2 H(+) [RHEA:22628]
Step 2 of 2: adenylosuccinate lyase (EC 4.3.2.2). Genes: purB (GU243_16455, A0A6P1NQI3)
  N(6)-(1,2-dicarboxyethyl)-AMP = fumarate + AMP [RHEA:16853]
  (2S)-2-[5-amino-1-(5-phospho-beta-D-ribosyl)imidazole-4-carboxamido]succinate = 5-amino-1-(5-phospho-beta-D-ribosyl)imidazole-4-carboxamide + fumarate [RHEA:23920]

Sub-pathway: formate from 10-formyl-5,6,7,8-tetrahydrofolate
Step 1 of 1: formyltetrahydrofolate deformylase (EC 3.5.1.10). Genes: purU (GU243_22240, A0A6P1NMQ1), purU (GU243_15260, A0A6P1NR17), purU (GU243_15195, A0A6P1NRF7), purU (GU243_11245, A0A6P1NRQ5)
  (6R)-10-formyltetrahydrofolate + H2O = (6S)-5,6,7,8-tetrahydrofolate + formate + H(+) [RHEA:19833]

Pathway: IMP biosynthesis via de novo pathway (purine metabolism) in Pseudarthrobacter psychrotolerans.
